Organism: Trochodendron aralioides
Source: MapMan bin assignment (PLAZA 5.0)

Genes assigned to this bin (5):
TAR369G0154 TAR633G2464 TAR636G1355 TAR636G2423 TAR654G0003

MapMan bin: Protein modification > glycosylation > N-linked glycosylation > paucimannosidic N-glycan formation > beta-N-acetylhexosaminidase (HEXO)
Identifier: 18.1.1.7.1
Parent bin: Protein modification > glycosylation > N-linked glycosylation > paucimannosidic N-glycan formation
